# Protein homeostasis > proteolysis > metallopeptidase activities > M16 families > peptidase (Nardilysin-like)

Organism: Vaccinium macrocarpon
Source: MapMan bin assignment (PLAZA 5.0)

Genes assigned to this bin (6):
- vmacro02881
- vmacro07856
- vmacro07858
- vmacro07859
- vmacro07861
- vmacro22459

Identifier: 19.4.5.4.2
Parent bin: Protein homeostasis > proteolysis > metallopeptidase activities > M16 families
